RNA processing > RNA modification > pseudouridylation > tRNA pseudouridine synthase (TruA)
Cenchrus purpureus, MapMan bin assignment (PLAZA 5.0)

Identifier: 16.5.3.1
Parent bin: RNA processing > RNA modification > pseudouridylation

Genes assigned to this bin (16):
GWHGAORA040294, GWHGAORA062418, GWHGAORA029198, GWHGAORA027720, GWHGAORA024761, GWHGAORA056157, GWHGAORA057268, GWHGAORA005164, GWHGAORA027448, GWHGAORA022120, GWHGAORA055902, GWHGAORA005178, GWHGAORA040011, GWHGAORA055880, GWHGAORA060168, GWHGAORA056154
